Cell cycle organisation > DNA replication > telomere replication > telomere integrity maintenance complex
Davidia involucrata, MapMan bin assignment (PLAZA 5.0)

Identifier: 13.2.5.2
Parent bin: Cell cycle organisation > DNA replication > telomere replication
Child terms with annotated genes: Cell cycle organisation > DNA replication > telomere replication > telomere integrity maintenance complex > component STN1 (1); Cell cycle organisation > DNA replication > telomere replication > telomere integrity maintenance complex > component TEN1 (2); Cell cycle organisation > DNA replication > telomere replication > telomere integrity maintenance complex > component CTC1 (3)

Cell cycle organisation > DNA replication > telomere replication > telomere integrity maintenance complex > component STN1 (1):
- Dinv32900

Cell cycle organisation > DNA replication > telomere replication > telomere integrity maintenance complex > component TEN1 (2):
Dinv44340, Dinv29713

Cell cycle organisation > DNA replication > telomere replication > telomere integrity maintenance complex > component CTC1 (3):
Dinv00354, Dinv35387, Dinv35991
